Pathway: Glycolysis / Gluconeogenesis - Xanthomonas axonopodis Xac29-1
KEGG pathway xao00010
Organism: Xanthomonas axonopodis Xac29-1 (Prokaryotes > Bacteria > other Gammaproteobacteria > Xanthomonas)
Projected from a reference pathway through KEGG orthologs, so not all of it need apply to this organism.
Only part of this genome's gene assignments is listed here.
Class: Metabolism > Carbohydrate metabolism

[Glycolysis (Embden-Meyerhof pathway), glucose => pyruvate (module M00001, complete in this genome)]
1. alpha-D-Glucose => alpha-D-Glucose 6-phosphate. ATP + alpha-D-Glucose <=> ADP + alpha-D-Glucose 6-phosphate (R01786, EC 2.7.1.2). Catalysed by glucokinase: glk (XAC29_10465), XAC29_15615, XAC29_15875.
2. alpha-D-Glucose 6-phosphate <=> D-Fructose 6-phosphate (R13199, EC 5.3.1.9). Catalysed by glucose-6-phosphate isomerase: pgi (XAC29_08985).
3. D-Fructose 6-phosphate => D-Fructose 1,6-bisphosphate. ATP + D-Fructose 6-phosphate <=> ADP + D-Fructose 1,6-bisphosphate (R00756, EC 2.7.1.11). Catalysed by ATP-dependent phosphofructokinase / diphosphate-dependent phosphofructokinase: XAC29_17505.
4. D-Fructose 1,6-bisphosphate <=> Glycerone phosphate + D-Glyceraldehyde 3-phosphate (R01068, EC 4.1.2.13). Catalysed by fructose-bisphosphate aldolase, class I: XAC29_17040.
5. Glycerone phosphate <=> D-Glyceraldehyde 3-phosphate. D-Glyceraldehyde 3-phosphate <=> Glycerone phosphate (R01015, EC 5.3.1.1). Catalysed by triosephosphate isomerase (TIM): tpiA (XAC29_13795).
6. D-Glyceraldehyde 3-phosphate <=> 3-Phospho-D-glyceroyl phosphate. D-Glyceraldehyde 3-phosphate + Orthophosphate + NAD+ <=> 3-Phospho-D-glyceroyl phosphate + NADH + H+ (R01061, EC 1.2.1.12). Catalysed by glyceraldehyde 3-phosphate dehydrogenase (phosphorylating): gapA (XAC29_17080).
7. 3-Phospho-D-glyceroyl phosphate <=> 3-Phospho-D-glycerate. ATP + 3-Phospho-D-glycerate <=> ADP + 3-Phospho-D-glyceroyl phosphate (R01512, EC 2.7.2.3). Catalysed by phosphoglycerate kinase: pgk (XAC29_17055).
8. 3-Phospho-D-glycerate <=> 2-Phospho-D-glycerate. 2-Phospho-D-glycerate <=> 3-Phospho-D-glycerate (R01518, EC 5.4.2.11). Catalysed by 2,3-bisphosphoglycerate-dependent phosphoglycerate mutase: gpmA (XAC29_14655).
9. 2-Phospho-D-glycerate <=> Phosphoenolpyruvate. 2-Phospho-D-glycerate <=> Phosphoenolpyruvate + H2O (R00658, EC 4.2.1.11). Catalysed by enolase 1/2/3: eno (XAC29_08660).
10. Phosphoenolpyruvate => Pyruvate. ATP + Pyruvate <=> ADP + Phosphoenolpyruvate (R00200, EC 2.7.1.40). Catalysed by pyruvate kinase: XAC29_17045.

[Pyruvate oxidation, pyruvate => acetyl-CoA (module M00307, complete in this genome)]
1. Pyruvate + Thiamin diphosphate => 2-(alpha-Hydroxyethyl)thiamine diphosphate. Pyruvate + Thiamin diphosphate <=> 2-(alpha-Hydroxyethyl)thiamine diphosphate + CO2 (R00014, EC 1.2.4.1). Catalysed by pyruvate dehydrogenase E1 component: aceE (XAC29_02935).
2. 2-(alpha-Hydroxyethyl)thiamine diphosphate + Enzyme N6-(lipoyl)lysine <=> [Dihydrolipoyllysine-residue acetyltransferase] S-acetyldihydrolipoyllysine + Thiamin diphosphate (R03270, EC 1.2.4.1). Catalysed by pyruvate dehydrogenase E1 component: aceE.
3. [Dihydrolipoyllysine-residue acetyltransferase] S-acetyldihydrolipoyllysine <=> Acetyl-CoA + Enzyme N6-(dihydrolipoyl)lysine. Acetyl-CoA + Enzyme N6-(dihydrolipoyl)lysine <=> CoA + [Dihydrolipoyllysine-residue acetyltransferase] S-acetyldihydrolipoyllysine (R02569, EC 2.3.1.12). Catalysed by pyruvate dehydrogenase E2 component (dihydrolipoyllysine-residue acetyltransferase): XAC29_18635.
- Alternative to steps 1-3: Pyruvate => Acetyl-CoA. Pyruvate + CoA + NAD+ <=> Acetyl-CoA + CO2 + NADH + H+ (R00209, EC 1.2.1.104). Catalysed by pyruvate dehydrogenase E1 component: aceE; dihydrolipoyl dehydrogenase: XAC29_07735, XAC29_18625; pyruvate dehydrogenase E2 component (dihydrolipoyllysine-residue acetyltransferase): XAC29_18635.
4. Enzyme N6-(dihydrolipoyl)lysine <=> Enzyme N6-(lipoyl)lysine. Enzyme N6-(dihydrolipoyl)lysine + NAD+ <=> Enzyme N6-(lipoyl)lysine + NADH + H+ (R07618, EC 1.8.1.4). Catalysed by dihydrolipoyl dehydrogenase: XAC29_07735, XAC29_18625.

[Further reactions]
- D-Fructose 1,6-bisphosphate => D-Fructose 6-phosphate. D-Fructose 1,6-bisphosphate + H2O <=> D-Fructose 6-phosphate + Orthophosphate (R00762, EC 3.1.3.11). Catalysed by fructose-1,6-bisphosphatase I: XAC29_00620.
- alpha-D-Glucose <=> beta-D-Glucose (R01602, EC 5.1.3.3). Catalysed by aldose 1-epimerase: XAC29_06475.
- beta-D-Glucose => beta-D-Glucose 6-phosphate. ATP + beta-D-Glucose <=> ADP + beta-D-Glucose 6-phosphate (R01600, EC 2.7.1.2). Catalysed by glucokinase: glk, XAC29_15615, XAC29_15875.
- alpha-D-Glucose 6-phosphate <=> beta-D-Glucose 6-phosphate (R02739, EC 5.1.3.15, 5.3.1.9). Catalysed by glucose-6-phosphate 1-epimerase: XAC29_21640; glucose-6-phosphate isomerase: pgi.
- alpha-D-Glucose 6-phosphate <=> beta-D-Fructose 6-phosphate (R02740, EC 5.3.1.9). Catalysed by glucose-6-phosphate isomerase: pgi.
- D-Fructose 6-phosphate <=> D-Fructose 1,6-bisphosphate. Diphosphate + D-Fructose 6-phosphate <=> Orthophosphate + D-Fructose 1,6-bisphosphate (R00764, EC 2.7.1.90). Catalysed by ATP-dependent phosphofructokinase / diphosphate-dependent phosphofructokinase: XAC29_17505.
- Pyruvate <=> Phosphoenolpyruvate. ATP + Pyruvate + H2O <=> AMP + Phosphoenolpyruvate + Orthophosphate (R00199, EC 2.7.9.2). Catalysed by pyruvate, water dikinase: XAC29_10340.
- Acetate => Acetyl-CoA. ATP + Acetate + CoA <=> AMP + Diphosphate + Acetyl-CoA (R00235, EC 6.2.1.1). Catalysed by acetyl-CoA synthetase: XAC29_21040.
- Acetaldehyde <=> Acetate. Acetaldehyde + NAD+ + H2O <=> Acetate + NADH + H+ (R00710, EC 1.2.1.3). Catalysed by aldehyde dehydrogenase (NAD+): XAC29_04490, XAC29_21380.
- Acetaldehyde <=> Acetate. Acetaldehyde + NADP+ + H2O <=> Acetate + NADPH + H+ (R00711, EC 1.2.1.-). Catalysed by aldehyde dehydrogenase: XAC29_00645.
- Ethanol <=> Acetaldehyde. Ethanol + NADP+ <=> Acetaldehyde + NADPH + H+ (R00746, EC 1.1.1.2). Catalysed by alcohol dehydrogenase (NADP+): XAC29_00160.
- Ethanol <=> Acetaldehyde. Ethanol + NAD+ <=> Acetaldehyde + NADH + H+ (R00754, EC 1.1.1.1). Catalysed by alcohol dehydrogenase: XAC29_14405; S-(hydroxymethyl)glutathione dehydrogenase / alcohol dehydrogenase: XAC29_03310, XAC29_03735.
- D-Glucose 1-phosphate => alpha-D-Glucose. D-Glucose 1-phosphate + H2O <=> alpha-D-Glucose + Orthophosphate (R00947, EC 3.1.3.10). Catalysed by glucose-1-phosphatase: XAC29_17450.
- D-Glucose 1-phosphate <=> alpha-D-Glucose 6-phosphate (R00959, EC 5.4.2.2). Catalysed by phosphomannomutase / phosphoglucomutase: XAC29_18220, XAC29_19845.
- Salicin 6-phosphate => beta-D-Glucose 6-phosphate. Salicin 6-phosphate + H2O <=> Salicyl alcohol + beta-D-Glucose 6-phosphate (R05134, EC 3.2.1.86). Catalysed by 6-phospho-beta-glucosidase: XAC29_15670.
- Arbutin 6-phosphate => beta-D-Glucose 6-phosphate. Arbutin 6-phosphate + H2O <=> Hydroquinone + beta-D-Glucose 6-phosphate (R05133, EC 3.2.1.86). Catalysed by 6-phospho-beta-glucosidase: XAC29_15670.

[Modules complete in this genome]
- Glycolysis, core module involving three-carbon compounds (M00002)
- Glycolysis (Embden-Meyerhof pathway), glucose => pyruvate (M00001)
- Pyruvate oxidation, pyruvate => acetyl-CoA (M00307)
